Organism: Lotus japonicus
Source: MapMan bin assignment (MapMan store resource 543)

Genes assigned to this bin (2):
- lotjagi3g1v0164900
- lotjagi3g1v0489200

MapMan bin: Multi-process regulation > ROP-GTPase regulatory system > interactive protein kinase of ROP-GTPase activity (NCRK)
Identifier: 27.5.6
Parent bin: Multi-process regulation > ROP-GTPase regulatory system
